Nonribosomal peptide structures - Enterococcus durans
KEGG pathway edu01054
Organism: Enterococcus durans (Prokaryotes > Bacteria > Bacilli > Enterococcus)
Projected from a reference pathway through KEGG orthologs, so not all of it need apply to this organism.
Only part of this genome's gene assignments is listed here.
Class: Metabolism > Metabolism of terpenoids and polyketides

## Genes
* LIU_09535: aspartate racemase [K01779; EC 5.1.1.13]
